L-cysteine biosynthesis I

Organism: Zea mays NC350
Source: MaizeGDB_E2P2_NC350 E2P2 pathway table (computationally predicted pathway/genome database)

Reactions in order:
1. L-serine + acetyl-CoA => O-acetyl-L-serine + coenzyme A (EC 2.3.1.30; SERINE-O-ACETTRAN-RXN)
   enzyme: serine O-acetyltransferase, encoded by Zm00036ab002960, Zm00036ab008680, Zm00036ab302180, Zm00036ab302430, Zm00036ab355160, Zm00036ab372780
2. O-acetyl-L-serine + hydrogen sulfide => L-cysteine + acetate + H+ (EC 2.5.1.47; ACSERLY-RXN)
   enzyme: cysteine synthase, encoded by Zm00036ab009280, Zm00036ab033290, Zm00036ab042560, Zm00036ab085700, Zm00036ab091540, Zm00036ab130850, Zm00036ab153780, Zm00036ab344240, Zm00036ab387890, Zm00036ab388000, Zm00036ab388010

Genes (17): Zm00036ab002960, Zm00036ab008680, Zm00036ab302180, Zm00036ab302430, Zm00036ab355160, Zm00036ab372780, Zm00036ab009280, Zm00036ab033290, Zm00036ab042560, Zm00036ab085700, Zm00036ab091540, Zm00036ab130850, Zm00036ab153780, Zm00036ab344240, Zm00036ab387890, Zm00036ab388000, Zm00036ab388010

Identifier: CYSTSYN-PWY
Pathway class: L-cysteine Biosynthesis
Linked pathways: L-cysteine -> L-methionine biosynthesis I; L-serine -> L-serine biosynthesis I
Evidence in the reference record: experimental

Summary (from the reference record of this pathway):
Cysteine biosynthesis represents the final step of sulfate assimilatory reduction and the sole entry point of reduced sulfur into an organic form in plants. Serine provides the amino acid backbone for cysteine synthesis which proceeds via the acetyl-activated intermediate O-acetylserine. Cysteine is not only a protein constituent, but a substrate for methionine biosynthesis, and a precursor for the synthesis of essential molecules such as glutathione, thiamine, biotin and coenzyme A. Both enzymes and the whole pathway occur in plastids, cytosol, and mitochondria. There are possible cross-talk and compensation of cysteine biosynthesis among the three subcellular locations[PMID 17293560]. Regulation mechanisms (reviewed in[PMID 16386330]): SAT activity limits the rate of cysteine formation. The cytosolic SAT isoforms are feedback inhibited by cysteine. In addition, SAT activity is regulated via the cysteine synthase complex (CSC) which consists of a dimmer of homotrimer SAT and a homodimer OAS-TL. By forming the complex, SAT becomes active whereas OAS-TL becomes inactive. When sulfide is in limited supply and OAS accumulates, it triggers the dissociation of the CSC complex. Thus SAT becomes inactive and consequently the consumption of serine and acetyl-CoA stops. The Arabidopsis genome contains five SAT genes and nine OAS-TL genes. SAT1, 3 and 5 are the predominantly expressed isoforms. The high Km of SAT2 and 4 suggests these two isoforms not likely important for cysteine biosynthesis in vivo[PMID 15579666]. OAS-TL A1, B and C are the three most expressed OAS-TL genes and the activities of the three isoforms have been characterized[PMID 10940562].
